# Pavir.1KG418500 targets (part 14 of 14)

Organism: Panicum virgatum
Source: PlantRegMap

Genes with the motif in their promoter, continued:
Pavir.5KG394000, Pavir.9NG372800, Pavir.J691800, Pavir.6NG038600, Pavir.9NG690100, Pavir.2KG362400, Pavir.6NG001400, Pavir.3NG150300, Pavir.3NG121700, Pavir.6NG339200, Pavir.4NG077600, Pavir.5KG710700, Pavir.7NG043600, Pavir.9NG577100, Pavir.6KG401200, Pavir.1KG402400, Pavir.J690000, Pavir.J626700, Pavir.1NG110900, Pavir.J276500, Pavir.8NG092700, Pavir.6NG092100, Pavir.8KG271300, Pavir.4KG368900, Pavir.1KG167300,
Pavir.1KG206600, Pavir.3NG045100, Pavir.2KG074700, Pavir.2NG464700, Pavir.1NG105300, Pavir.9KG097100, Pavir.5NG433900, Pavir.3NG031700, Pavir.7KG286700, Pavir.2NG215600, Pavir.9KG040400, Pavir.6KG159900, Pavir.2NG125500, Pavir.7NG390400, Pavir.9NG005800, Pavir.2NG606200, Pavir.6NG108000, Pavir.6NG223600, Pavir.9KG206100, Pavir.8NG070500, Pavir.1NG550300, Pavir.6NG324500, Pavir.3KG561000, Pavir.9KG606100, Pavir.J189600,
Pavir.5NG268200, Pavir.3KG328900, Pavir.6KG272900, Pavir.1NG363200, Pavir.J621500, Pavir.4NG116600, Pavir.2NG582500, Pavir.7KG049300, Pavir.5KG773800, Pavir.9NG717500, Pavir.2NG311600, Pavir.5NG277500, Pavir.9NG527300, Pavir.9KG399400, Pavir.5NG446600, Pavir.1KG368400, Pavir.9KG532600, Pavir.1KG041500, Pavir.9NG439900, Pavir.9KG621600, Pavir.1KG366200, Pavir.J207700, Pavir.9KG206200, Pavir.3KG168300, Pavir.2KG085000,
Pavir.4NG079700, Pavir.6NG104800, Pavir.J376300, Pavir.4KG365400, Pavir.3KG276600, Pavir.8KG006000, Pavir.2NG347700, Pavir.9NG284200, Pavir.6NG293600, Pavir.3KG053700, Pavir.1NG541400, Pavir.8NG118300, Pavir.4NG245200, Pavir.2NG456400, Pavir.3KG525500, Pavir.3KG497100, Pavir.2NG489600, Pavir.1NG259500, Pavir.9KG012000, Pavir.6KG375600, Pavir.1KG283900, Pavir.4NG291900, Pavir.5KG302100, Pavir.3KG019900, Pavir.9KG398200,
Pavir.9KG568700, Pavir.9NG707200, Pavir.5KG475100, Pavir.2KG337100, Pavir.2KG364900, Pavir.1NG489500, Pavir.6KG288100, Pavir.6NG088700, Pavir.1NG250100, Pavir.7NG064500, Pavir.9NG494200, Pavir.6NG319600, Pavir.5KG278400, Pavir.3KG063900, Pavir.9KG318100, Pavir.7NG322600, Pavir.9NG370200, Pavir.7KG234400, Pavir.3KG079700, Pavir.3KG109600, Pavir.9KG264000, Pavir.4KG128800, Pavir.1NG018600, Pavir.7KG159800, Pavir.5KG197300,
Pavir.5KG485000, Pavir.8NG353400, Pavir.6KG050400, Pavir.5KG697400, Pavir.2KG376600, Pavir.J534200, Pavir.9KG327400, Pavir.3NG133600, Pavir.5KG131300, Pavir.3NG325800, Pavir.3NG203800, Pavir.9KG279500, Pavir.2KG500400, Pavir.1NG363100, Pavir.4NG192700, Pavir.3KG089400, Pavir.4NG282500, Pavir.8NG096200, Pavir.5NG024700, Pavir.5KG450500, Pavir.4NG007000, Pavir.2NG321000, Pavir.4NG206700, Pavir.7KG023700, Pavir.6KG383100,
Pavir.2NG318700, Pavir.2KG289000, Pavir.4NG057100, Pavir.2NG284100, Pavir.9KG353500, Pavir.J500900, Pavir.J292200, Pavir.9NG331600, Pavir.3KG001600, Pavir.6NG346100, Pavir.2NG616000, Pavir.6NG006200, Pavir.9KG194200, Pavir.2KG333600, Pavir.J302600, Pavir.4KG090200, Pavir.J434400, Pavir.7NG322900, Pavir.3KG058300, Pavir.J047300, Pavir.1NG334500, Pavir.5KG104900, Pavir.3KG285600, Pavir.3KG454900, Pavir.9NG557300,
Pavir.8KG034100, Pavir.5KG722700, Pavir.3KG534500, Pavir.4NG190400, Pavir.J387000, Pavir.8KG366100, Pavir.5KG637500, Pavir.3KG338100, Pavir.9KG450000, Pavir.3NG190000, Pavir.3KG309700, Pavir.J354000, Pavir.1KG226700, Pavir.4NG292900, Pavir.9NG139400, Pavir.9NG371100, Pavir.3KG306500, Pavir.7KG367500, Pavir.1KG476500, Pavir.5KG017300, Pavir.8KG311500, Pavir.7NG326600, Pavir.9NG103300, Pavir.1KG184500, Pavir.8KG199700,
Pavir.6KG248800, Pavir.9NG103900, Pavir.7NG134900, Pavir.2NG088500, Pavir.8KG350700, Pavir.J461400, Pavir.J766400, Pavir.6KG388000, Pavir.2NG238700, Pavir.6KG322200, Pavir.1NG260100, Pavir.9NG534100, Pavir.1KG218600, Pavir.5KG040200, Pavir.9NG362700, Pavir.5NG606100, Pavir.1KG116900, Pavir.9NG550000, Pavir.2KG382900, Pavir.6KG287700, Pavir.4KG204400, Pavir.4NG146100, Pavir.5NG256000, Pavir.9NG557900, Pavir.1KG015200,
Pavir.2NG618800, Pavir.9KG437400, Pavir.8NG191200, Pavir.5NG441800, Pavir.1KG544700, Pavir.2NG433000, Pavir.1NG110400, Pavir.8NG083300, Pavir.8KG358100, Pavir.J367900, Pavir.5KG101400, Pavir.3KG229700, Pavir.3KG423200, Pavir.1NG536500, Pavir.8KG310500, Pavir.5KG198800, Pavir.2NG197900, Pavir.4NG184900, Pavir.6NG102300, Pavir.9NG403100, Pavir.7KG251100, Pavir.8NG343700, Pavir.7KG228600, Pavir.6KG324900, Pavir.J168200,
Pavir.7KG252000, Pavir.1NG561600, Pavir.6KG125400, Pavir.9KG649100, Pavir.3KG346100, Pavir.3KG094000, Pavir.6KG123800, Pavir.7KG095300, Pavir.9NG228400, Pavir.5KG255900, Pavir.4NG247200, Pavir.3KG133800, Pavir.2KG222200, Pavir.1NG293900, Pavir.3NG079200, Pavir.5KG484200, Pavir.5KG614400, Pavir.8KG054000, Pavir.6KG394400, Pavir.6NG334500, Pavir.9KG481300, Pavir.5KG283100, Pavir.6NG250200, Pavir.7KG369400, Pavir.5KG060600,
Pavir.9KG041400, Pavir.3KG283700, Pavir.3KG097100, Pavir.1NG160400, Pavir.6NG007600, Pavir.2NG556100, Pavir.8KG111600, Pavir.1NG331700, Pavir.2NG578200, Pavir.4KG367600, Pavir.9NG740400, Pavir.5KG003800, Pavir.8KG051900, Pavir.9KG415400, Pavir.6NG001900, Pavir.7KG047900, Pavir.4NG254300, Pavir.1KG163900, Pavir.1KG205200, Pavir.7KG040000, Pavir.J038500, Pavir.J503200, Pavir.1NG235600, Pavir.9NG622700, Pavir.2NG278400,
Pavir.1KG227100, Pavir.2KG220900, Pavir.6KG079700, Pavir.9NG584500, Pavir.3NG258900, Pavir.9NG181500, Pavir.7NG116400, Pavir.1KG548500, Pavir.2NG417600, Pavir.9NG148300, Pavir.9NG285900, Pavir.5KG011500, Pavir.3NG147900, Pavir.2KG389200, Pavir.3KG575900, Pavir.7NG292600, Pavir.9KG139500, Pavir.1KG466200, Pavir.6KG399900, Pavir.2NG103700, Pavir.9NG131000, Pavir.2NG333100, Pavir.9KG615300, Pavir.2NG411800, Pavir.J120700,
Pavir.9KG262300, Pavir.2NG518300, Pavir.6KG182300, Pavir.J482500, Pavir.5KG080700, Pavir.5KG601000, Pavir.1NG188700, Pavir.3KG412500, Pavir.2NG265200, Pavir.1NG359100, Pavir.J516300, Pavir.7KG088600, Pavir.4NG068700, Pavir.5KG648600, Pavir.5NG388600, Pavir.6KG023400, Pavir.9NG634300, Pavir.J264900, Pavir.6NG199500, Pavir.2NG105600, Pavir.5NG534900, Pavir.9NG545700, Pavir.2KG420900, Pavir.5NG562400, Pavir.8NG090600,
Pavir.9NG305000, Pavir.1KG348600, Pavir.1NG160600, Pavir.8NG098500, Pavir.8KG343800, Pavir.J465300, Pavir.4NG213500, Pavir.7KG296600, Pavir.5KG244600, Pavir.5KG629900, Pavir.7NG436600, Pavir.1KG103500, Pavir.6KG118700, Pavir.6KG386600, Pavir.4KG071900, Pavir.5NG396300, Pavir.2NG115800, Pavir.2NG071200, Pavir.9KG207100, Pavir.1KG002700, Pavir.8KG065600, Pavir.1NG221900, Pavir.9NG009900, Pavir.J504600, Pavir.1NG542000,
Pavir.5KG275700, Pavir.6NG296800, Pavir.J275300, Pavir.6KG205600, Pavir.6KG368200, Pavir.3KG386400, Pavir.2NG262300, Pavir.5NG606000, Pavir.4KG183100, Pavir.3KG113800, Pavir.J188700, Pavir.6KG325300, Pavir.5NG542300, Pavir.1KG110000, Pavir.6KG061300, Pavir.J340800, Pavir.8NG067900, Pavir.1KG428300, Pavir.4KG062600, Pavir.6NG314300, Pavir.5KG386000, Pavir.5KG614700, Pavir.J491100, Pavir.7NG216900, Pavir.4KG349700,
Pavir.J344900, Pavir.4NG215300, Pavir.4NG034800, Pavir.4KG190700, Pavir.9KG116000, Pavir.J203300, Pavir.9NG617600, Pavir.3NG259700, Pavir.2NG111300, Pavir.1KG555400, Pavir.1KG021300, Pavir.1KG139700, Pavir.3NG077000, Pavir.3NG076100, Pavir.9KG494600, Pavir.1NG382200, Pavir.8KG312900, Pavir.9KG647100, Pavir.J220300, Pavir.1NG287100, Pavir.3KG094700, Pavir.3NG270100, Pavir.3NG028600, Pavir.1NG111700, Pavir.5NG415300,
Pavir.6KG244600, Pavir.8KG078700, Pavir.8KG191300, Pavir.5KG584000, Pavir.1KG258400, Pavir.9NG390700, Pavir.5NG188700, Pavir.4NG142800, Pavir.3KG263100, Pavir.6KG252600, Pavir.2KG220500, Pavir.5NG540300, Pavir.9NG627700, Pavir.5KG058400, Pavir.5NG017200, Pavir.1NG462900, Pavir.4KG329700, Pavir.7KG061700, Pavir.9KG247700, Pavir.9NG585000, Pavir.7KG129600, Pavir.7KG093900, Pavir.2KG076800, Pavir.1NG505800, Pavir.4NG296200,
Pavir.9KG625500, Pavir.3KG150600, Pavir.6KG278000, Pavir.5KG170300, Pavir.4KG175400, Pavir.2KG116400, Pavir.8KG021900, Pavir.8NG326600, Pavir.2NG001900, Pavir.2KG472500, Pavir.9KG522500, Pavir.6KG101600, Pavir.5NG229800, Pavir.4NG268800, Pavir.9KG603200, Pavir.4NG018000, Pavir.5NG406400, Pavir.8NG259300, Pavir.4KG227800, Pavir.2KG349000, Pavir.2NG594900, Pavir.8NG301400, Pavir.9KG427400, Pavir.5NG504700, Pavir.5KG114200,
Pavir.2KG264600, Pavir.2KG141000, Pavir.1NG342900, Pavir.J051300, Pavir.3KG392100, Pavir.5KG405500, Pavir.8NG007300, Pavir.2KG331800, Pavir.3KG109200, Pavir.4KG308300, Pavir.6KG317400, Pavir.4NG276200, Pavir.3KG111100, Pavir.5NG208900, Pavir.7KG433200, Pavir.9KG009400, Pavir.7KG318900, Pavir.3NG188900, Pavir.2KG391800, Pavir.9KG432000, Pavir.1KG520500, Pavir.2KG040100, Pavir.1NG530200, Pavir.2NG270600, Pavir.7NG094000,
Pavir.3KG263400, Pavir.9KG387100, Pavir.5NG536900, Pavir.1KG099600, Pavir.1KG445800, Pavir.2KG139200, Pavir.4KG113000, Pavir.2NG437500, Pavir.9KG185200, Pavir.5NG201000, Pavir.1NG486100, Pavir.8KG156200, Pavir.8KG151400, Pavir.5KG019900, Pavir.J464900, Pavir.4KG129900, Pavir.2NG647100, Pavir.6NG277900, Pavir.9KG038000, Pavir.2KG097100, Pavir.1NG011100, Pavir.3KG573300, Pavir.8NG022200, Pavir.1KG224900, Pavir.5NG637000,
Pavir.J673800, Pavir.1NG043900, Pavir.9NG256100, Pavir.1KG181400, Pavir.3NG101800, Pavir.1KG345300, Pavir.1NG430800, Pavir.5NG163900, Pavir.1KG496900, Pavir.5KG479500, Pavir.4NG076700, Pavir.5NG584300, Pavir.9NG836600, Pavir.5KG381400, Pavir.2NG630700, Pavir.3NG175900, Pavir.3NG294400, Pavir.J425800, Pavir.J583200, Pavir.5NG235600, Pavir.2KG056400, Pavir.5NG114800, Pavir.9NG305400, Pavir.7NG245100, Pavir.9NG206800,
Pavir.3KG059200, Pavir.2KG405300, Pavir.1KG044000, Pavir.5NG100000, Pavir.9NG446300, Pavir.9NG134100, Pavir.9NG064900, Pavir.6NG308600, Pavir.9NG632000, Pavir.7NG448300, Pavir.9NG201700, Pavir.5NG321400, Pavir.5KG501900, Pavir.5NG132000, Pavir.4NG159100, Pavir.3KG269300, Pavir.1NG263700, Pavir.2NG542400, Pavir.3KG281800, Pavir.8KG100300, Pavir.6NG275400, Pavir.1NG089500, Pavir.6KG246000, Pavir.3NG317000, Pavir.4KG404500,
Pavir.2NG432800, Pavir.8KG210400, Pavir.6KG355000, Pavir.6KG300700, Pavir.1KG503000, Pavir.9KG093200, Pavir.4KG083300, Pavir.4KG307000, Pavir.9KG652200, Pavir.9NG316500, Pavir.2NG379800, Pavir.4KG021500, Pavir.9NG001900, Pavir.J403700, Pavir.J544300, Pavir.6KG372100, Pavir.6KG104000, Pavir.8KG073100, Pavir.J737400, Pavir.8KG383100, Pavir.5KG255700, Pavir.5NG535800, Pavir.3NG076400, Pavir.J219800, Pavir.5KG187600,
Pavir.J367700, Pavir.8KG099500, Pavir.8NG048700, Pavir.1NG285600, Pavir.8NG242900, Pavir.6NG320200, Pavir.1KG416900, Pavir.6KG353100, Pavir.1KG066500, Pavir.9NG220500, Pavir.7KG139300, Pavir.9NG747500, Pavir.2KG310400, Pavir.9NG630300, Pavir.3NG035200, Pavir.3NG275100, Pavir.4KG322000, Pavir.1KG105000, Pavir.5NG632900, Pavir.8KG275400, Pavir.3NG085300, Pavir.J086900, Pavir.3KG483200, Pavir.2NG033700, Pavir.2NG312600,
Pavir.2KG121200, Pavir.5NG276300, Pavir.J779400, Pavir.7NG288700, Pavir.9NG062600, Pavir.4KG241900, Pavir.1NG025600, Pavir.2NG401200, Pavir.9NG015400, Pavir.3KG369400, Pavir.1NG060600, Pavir.3KG322200, Pavir.3KG536100, Pavir.6KG148600, Pavir.9NG113300, Pavir.1NG114600, Pavir.3NG080900, Pavir.J272700, Pavir.5KG731300, Pavir.3KG366200, Pavir.4NG272100, Pavir.3KG356200, Pavir.9NG516000, Pavir.7KG127000, Pavir.3KG347200,
Pavir.5KG763300, Pavir.5KG741500, Pavir.2NG530900, Pavir.J488000, Pavir.8NG348800, Pavir.5NG155900, Pavir.2KG442000, Pavir.2KG137000, Pavir.J288700, Pavir.J309200, Pavir.J455200, Pavir.1NG553300, Pavir.7NG363200, Pavir.2NG307900, Pavir.2NG014700, Pavir.7KG219700, Pavir.2KG313700, Pavir.7NG404000, Pavir.9NG340000, Pavir.7KG236200, Pavir.5NG344600, Pavir.5NG547100, Pavir.2NG203700, Pavir.4NG211000, Pavir.8NG279800,
Pavir.4NG217700, Pavir.9KG392500, Pavir.6NG166900, Pavir.2NG187300, Pavir.3KG311500, Pavir.2NG567900, Pavir.8KG031900, Pavir.1NG453200, Pavir.3KG051000, Pavir.6NG122100, Pavir.4NG113700, Pavir.2NG494900, Pavir.6KG006100, Pavir.5NG640200, Pavir.1KG014200, Pavir.1NG416000, Pavir.3NG048300, Pavir.8NG275100, Pavir.5KG011400, Pavir.9KG278400, Pavir.4NG116000, Pavir.7NG177500, Pavir.1NG185800, Pavir.J611300, Pavir.9KG123000,
Pavir.2NG540400, Pavir.1KG313400, Pavir.3KG015200, Pavir.2NG240700, Pavir.4NG297700, Pavir.4KG046200, Pavir.7KG405700, Pavir.3KG055400, Pavir.J579500, Pavir.7KG329800, Pavir.2NG123600, Pavir.7KG301000, Pavir.5KG080800, Pavir.2NG449200, Pavir.2KG409400, Pavir.1KG369400, Pavir.9KG210700, Pavir.4KG372200, Pavir.1KG450300, Pavir.6KG051600, Pavir.8KG188700, Pavir.9KG437700, Pavir.7KG077400, Pavir.7KG010300, Pavir.5NG179700,
Pavir.7KG295400, Pavir.2NG490800, Pavir.7NG283100, Pavir.5NG298000, Pavir.3NG304600, Pavir.1KG292000, Pavir.5KG592900, Pavir.3KG399700, Pavir.3KG090300, Pavir.8KG288000, Pavir.7NG369600, Pavir.8KG002800, Pavir.4KG230500, Pavir.4NG337100, Pavir.J181000, Pavir.8KG321400, Pavir.9KG458500, Pavir.1NG276500, Pavir.4NG205100, Pavir.1NG304500, Pavir.3KG481000, Pavir.9KG177500, Pavir.J201100, Pavir.3NG054300, Pavir.9NG258800,
Pavir.5KG106200, Pavir.8NG179900, Pavir.2KG228000, Pavir.9NG259300, Pavir.9NG762000, Pavir.J498700, Pavir.9KG208100, Pavir.1KG091200, Pavir.4KG389100, Pavir.7NG426600, Pavir.9KG564800, Pavir.9NG807600, Pavir.5KG418300, Pavir.4KG172100, Pavir.7NG237300, Pavir.7KG069800, Pavir.9NG575700, Pavir.9KG505500, Pavir.6KG250600, Pavir.5NG643300, Pavir.5NG493400, Pavir.7KG244400, Pavir.9KG160300, Pavir.9KG438300, Pavir.1KG098900,
Pavir.2NG173100, Pavir.9KG330200, Pavir.6KG238400, Pavir.7KG069100, Pavir.7KG406700, Pavir.1KG103700, Pavir.8NG073900, Pavir.5KG601500, Pavir.2NG204300, Pavir.J565300, Pavir.9KG645400, Pavir.4KG076900, Pavir.2NG092900, Pavir.5NG380300, Pavir.5NG068400, Pavir.7KG310900, Pavir.1NG353100, Pavir.J613500, Pavir.1NG522800, Pavir.1KG360800, Pavir.9NG239200, Pavir.3NG106300, Pavir.9NG151000, Pavir.1NG477700, Pavir.5NG546300,
Pavir.5KG667400, Pavir.2NG166400, Pavir.1KG338300, Pavir.5KG517100, Pavir.9KG237300, Pavir.9KG327300, Pavir.9KG141000, Pavir.2KG365900, Pavir.7NG445500, Pavir.7KG023200, Pavir.6KG116300, Pavir.J269600, Pavir.9KG083400, Pavir.8NG232500, Pavir.7NG173900, Pavir.5KG459700, Pavir.5KG181500, Pavir.4KG064900, Pavir.6KG183800, Pavir.1NG153800, Pavir.9NG060800, Pavir.4KG238100, Pavir.J264300, Pavir.2KG058700, Pavir.2NG173300,
Pavir.6KG353200, Pavir.7NG360000, Pavir.J223400, Pavir.9NG218100, Pavir.9KG126900, Pavir.6KG333300, Pavir.7NG219200, Pavir.4NG174700, Pavir.7NG256100, Pavir.6KG352600, Pavir.5KG206500, Pavir.1NG365400, Pavir.7KG363600, Pavir.2NG230400, Pavir.J288100, Pavir.J400000, Pavir.6KG070900, Pavir.9NG006400, Pavir.5KG163100, Pavir.2NG393800, Pavir.9NG200000, Pavir.2KG269000, Pavir.9KG147800, Pavir.4NG163400, Pavir.9NG343300,
Pavir.3KG179500, Pavir.8KG034500, Pavir.3NG225900, Pavir.4NG203500, Pavir.5KG629700, Pavir.6NG339600, Pavir.7NG192200, Pavir.6NG253600, Pavir.4NG253900, Pavir.5KG326800, Pavir.9KG275000, Pavir.5NG469400, Pavir.9NG423000, Pavir.4KG051500, Pavir.5KG467200, Pavir.5NG556900, Pavir.5NG295000, Pavir.4KG338200, Pavir.9KG632400, Pavir.J274200, Pavir.5KG627700, Pavir.1KG192700, Pavir.9NG321100, Pavir.5KG009500, Pavir.2NG554500,
Pavir.4KG162800, Pavir.1KG266100, Pavir.3KG436800, Pavir.9NG463800, Pavir.J518900, Pavir.4NG191500, Pavir.8KG250500, Pavir.4NG319900, Pavir.5NG312400, Pavir.4NG218900, Pavir.4KG156000, Pavir.6NG172100, Pavir.1KG016900, Pavir.3KG022300, Pavir.3NG300300, Pavir.4KG110900, Pavir.2NG521200, Pavir.4NG301800, Pavir.3KG190300, Pavir.4KG086400, Pavir.5KG214900, Pavir.4KG071800, Pavir.7NG101200, Pavir.1NG422600, Pavir.2NG202200,
Pavir.J075500, Pavir.3NG051500, Pavir.8KG347700, Pavir.6NG138600, Pavir.4NG043500, Pavir.4NG111500, Pavir.8NG201100, Pavir.3NG034800, Pavir.9NG104100, Pavir.4KG338800, Pavir.6KG248700, Pavir.3NG185500, Pavir.2KG088700, Pavir.6NG297600, Pavir.6KG379800, Pavir.5KG675400, Pavir.1KG177100, Pavir.6KG232300, Pavir.4NG180100, Pavir.5NG457700, Pavir.8NG294500, Pavir.5KG024100, Pavir.4KG068500, Pavir.9NG032100, Pavir.3NG071000,
Pavir.4KG357600, Pavir.9NG533800, Pavir.7KG157800, Pavir.2NG552700, Pavir.3NG205600, Pavir.J499200, Pavir.4NG250700, Pavir.1NG286800, Pavir.4KG274900, Pavir.3NG154000, Pavir.2NG268600, Pavir.6NG123400, Pavir.8KG078400, Pavir.3NG138200, Pavir.3KG452500, Pavir.2NG479600, Pavir.6KG035400, Pavir.9KG052400, Pavir.6KG133500, Pavir.3NG108700, Pavir.5KG285500, Pavir.2NG165100, Pavir.7NG045400, Pavir.4KG199400, Pavir.3NG123800,
Pavir.5KG234500, Pavir.2KG166500, Pavir.J496900, Pavir.5KG600200, Pavir.1KG309700, Pavir.J123500, Pavir.6KG087500, Pavir.9KG569400, Pavir.2NG648800, Pavir.J441200, Pavir.9NG417300, Pavir.9NG220200, Pavir.8NG089700, Pavir.3NG005300, Pavir.4KG225700, Pavir.3KG082900, Pavir.6NG186000, Pavir.1KG449300, Pavir.6NG009500, Pavir.5NG368400, Pavir.1KG127300, Pavir.9NG828600, Pavir.4NG179500, Pavir.6NG204200, Pavir.2KG325200,
Pavir.1NG107100, Pavir.8KG145500, Pavir.2NG280200, Pavir.2KG427100, Pavir.6NG286200, Pavir.J232200, Pavir.5KG146100, Pavir.2NG392100, Pavir.1KG186700, Pavir.5NG563200, Pavir.J613600, Pavir.9NG097300, Pavir.9NG103700, Pavir.4NG192000, Pavir.9NG335700, Pavir.2KG281000, Pavir.7NG148400, Pavir.2NG156700, Pavir.J639500, Pavir.J231900, Pavir.7NG406800, Pavir.2NG463300, Pavir.4NG303100, Pavir.8KG098600, Pavir.1NG035100,
Pavir.1NG565400, Pavir.5KG443300, Pavir.4KG238000, Pavir.3KG526400, Pavir.3KG340400, Pavir.5KG282900, Pavir.3NG283500, Pavir.J399400, Pavir.9KG118400, Pavir.5NG593300, Pavir.J714900, Pavir.1KG224100, Pavir.3KG220000, Pavir.3KG154600, Pavir.6KG134200, Pavir.9KG115500, Pavir.7NG421800, Pavir.2KG353400, Pavir.4KG137100, Pavir.9KG180800, Pavir.8NG010000, Pavir.4KG043100, Pavir.9NG682500, Pavir.2KG587800, Pavir.J154900,
Pavir.3KG067000, Pavir.1KG413900, Pavir.5NG355400, Pavir.5NG033500, Pavir.J253900, Pavir.3KG571600, Pavir.5NG232500, Pavir.1KG262800, Pavir.1KG467600, Pavir.2NG374100, Pavir.6KG249400, Pavir.7NG384600, Pavir.9KG149200, Pavir.5KG519300, Pavir.J128600, Pavir.5NG601300, Pavir.7NG085700, Pavir.5NG113800, Pavir.2NG271800, Pavir.2KG424800, Pavir.1KG252100, Pavir.7NG338500, Pavir.5KG082500, Pavir.2NG626800, Pavir.2KG154200,
Pavir.8NG075600, Pavir.J440600, Pavir.6NG121100, Pavir.1KG221100, Pavir.8NG012700, Pavir.7KG379800, Pavir.1KG039700, Pavir.2KG321500, Pavir.8NG280000, Pavir.8NG269800, Pavir.7NG181000, Pavir.5NG563600, Pavir.5NG299800, Pavir.1NG000700, Pavir.7KG327900, Pavir.1KG506400, Pavir.7NG186500, Pavir.9KG633300, Pavir.2KG294800, Pavir.2KG051300, Pavir.7NG140600, Pavir.4KG136100, Pavir.9NG131500, Pavir.9NG030700, Pavir.5NG402600,
Pavir.4KG034100, Pavir.1KG370300, Pavir.2KG180200, Pavir.3NG210000, Pavir.9NG532400, Pavir.1NG114100, Pavir.8KG227500, Pavir.6NG066700, Pavir.8KG078500, Pavir.9KG633100, Pavir.3KG171000, Pavir.8KG364700, Pavir.7NG445300, Pavir.9NG091100, Pavir.1KG234100, Pavir.2KG361700, Pavir.1NG127100, Pavir.9NG680400, Pavir.2KG486900, Pavir.J363000, Pavir.J688700, Pavir.9NG074800, Pavir.J362000, Pavir.J678800, Pavir.2NG439800,
Pavir.2NG386000, Pavir.6KG202200, Pavir.5KG470100, Pavir.5NG201400, Pavir.5KG769900, Pavir.5KG539900, Pavir.9NG489400, Pavir.6NG148400, Pavir.9KG004600, Pavir.5KG053200, Pavir.5KG361700, Pavir.1NG178200, Pavir.2KG156400, Pavir.5KG156800, Pavir.J526200, Pavir.7KG125000, Pavir.2KG135700, Pavir.3KG229600, Pavir.8KG290000, Pavir.9KG455600, Pavir.4KG215900, Pavir.5KG312700, Pavir.9NG302500, Pavir.5NG597200, Pavir.2NG327300,
Pavir.5NG257900, Pavir.8NG274400, Pavir.5KG187800, Pavir.5NG168200, Pavir.9KG171800, Pavir.7NG376300, Pavir.3KG521900, Pavir.6KG023000, Pavir.1NG512600, Pavir.9KG181200, Pavir.5NG562800, Pavir.9NG574900, Pavir.7NG172400, Pavir.2KG165000, Pavir.3KG121100, Pavir.5NG326600, Pavir.7KG307500, Pavir.6NG236300, Pavir.6NG338400, Pavir.2NG118200, Pavir.2NG108200, Pavir.5KG003900, Pavir.9NG196000, Pavir.2NG175100, Pavir.7NG243700,
Pavir.5KG754700, Pavir.2NG262000, Pavir.2NG562100, Pavir.9KG233800, Pavir.3KG059400, Pavir.9NG826900, Pavir.2NG410900, Pavir.9NG694900, Pavir.2KG527200, Pavir.1KG334800, Pavir.2NG437300, Pavir.7KG251500, Pavir.6NG299300, Pavir.6NG288700, Pavir.J665400, Pavir.5NG588200, Pavir.2NG394200, Pavir.1KG036600, Pavir.9NG736600, Pavir.6KG086500, Pavir.6NG342500, Pavir.1KG145500, Pavir.6KG407200, Pavir.7NG370200, Pavir.J089200,
Pavir.9NG156600, Pavir.9NG126100, Pavir.1KG395400, Pavir.6KG017400, Pavir.5KG569800, Pavir.1KG515600, Pavir.8KG177800, Pavir.4NG081700, Pavir.4NG037300, Pavir.5NG390400, Pavir.6NG070000, Pavir.J501200, Pavir.9NG755900, Pavir.5KG123200, Pavir.5KG522100, Pavir.2KG103000, Pavir.4KG358100, Pavir.4KG295600, Pavir.J709000, Pavir.7NG163100, Pavir.J431100, Pavir.J175600, Pavir.3KG136700, Pavir.9NG705400, Pavir.6NG183800,
Pavir.4KG179800, Pavir.8KG209000, Pavir.J381200, Pavir.J720800, Pavir.6KG001200, Pavir.6KG323500, Pavir.4KG038700, Pavir.9KG048100, Pavir.7KG287500, Pavir.5NG188900, Pavir.7NG380200, Pavir.5KG215900, Pavir.9KG245500, Pavir.4NG152900, Pavir.7KG197600, Pavir.5KG152300, Pavir.7KG434100, Pavir.1NG409100, Pavir.J401400, Pavir.2NG390300, Pavir.2KG047100, Pavir.7NG256800, Pavir.7KG049900, Pavir.9NG006300, Pavir.9NG263200,
Pavir.2KG237500, Pavir.3KG067700, Pavir.3KG230700, Pavir.9KG267000, Pavir.6KG222600, Pavir.8NG193700, Pavir.J233900, Pavir.J064600, Pavir.9KG178600, Pavir.3KG367300, Pavir.1KG220500, Pavir.J155000, Pavir.2NG314800, Pavir.9NG748100, Pavir.8KG038500, Pavir.2NG175500, Pavir.6KG255800, Pavir.4NG077000, Pavir.J595900, Pavir.8KG275800, Pavir.7NG163600, Pavir.2NG161300, Pavir.8KG243200, Pavir.1KG057700, Pavir.2NG643700,
Pavir.5NG604600, Pavir.5NG056000, Pavir.8KG230000, Pavir.2KG454800, Pavir.4KG205000, Pavir.5KG051300, Pavir.8KG363100, Pavir.5NG627800, Pavir.7KG112200, Pavir.3NG220900, Pavir.9NG431500, Pavir.9KG068500, Pavir.9KG310800, Pavir.9NG528700, Pavir.4KG005700, Pavir.3NG219400, Pavir.1NG342300, Pavir.7NG389300, Pavir.6NG116000, Pavir.3KG194100, Pavir.7KG191200, Pavir.7NG069100, Pavir.5KG433000, Pavir.6NG316900, Pavir.2NG158400,
Pavir.5NG160900, Pavir.5KG135400, Pavir.3KG400900, Pavir.8KG300400, Pavir.1NG218100, Pavir.1KG308400, Pavir.9NG441500, Pavir.9NG263300, Pavir.J294300, Pavir.4NG090400, Pavir.9NG265200, Pavir.7KG363500, Pavir.6KG206300, Pavir.8NG349200, Pavir.8NG177500, Pavir.7KG061000, Pavir.4KG360300, Pavir.8NG323600, Pavir.8NG152300, Pavir.9KG341000, Pavir.1KG529600, Pavir.5NG213900, Pavir.1KG123300, Pavir.8KG331100, Pavir.9NG470100,
Pavir.5KG451500, Pavir.J680600, Pavir.4NG183000, Pavir.5KG232500, Pavir.5NG361700, Pavir.6KG321300, Pavir.5NG269100, Pavir.5KG178900, Pavir.9NG592100, Pavir.1NG438800, Pavir.J516200, Pavir.2KG580000, Pavir.3KG008600, Pavir.5NG289000, Pavir.6NG139500, Pavir.3KG055200, Pavir.6KG261500, Pavir.3KG324500, Pavir.3KG544100, Pavir.1NG319200, Pavir.3NG308600, Pavir.1NG053700, Pavir.9KG500300, Pavir.9KG541700, Pavir.4NG154700,
Pavir.5KG354300, Pavir.7KG399400, Pavir.5KG560500, Pavir.2NG448900, Pavir.J518100, Pavir.4KG066400, Pavir.7NG005100, Pavir.9NG675600, Pavir.7KG225700, Pavir.3KG474800, Pavir.9NG289900, Pavir.6KG409900, Pavir.J314100, Pavir.6KG322700, Pavir.8NG109000, Pavir.7KG410500, Pavir.9NG676300, Pavir.1KG541300, Pavir.J151900, Pavir.7KG309700, Pavir.4KG006600, Pavir.5KG653800, Pavir.8NG096600, Pavir.7KG105500, Pavir.7KG021700,
Pavir.3KG454600, Pavir.8NG014700, Pavir.5KG572000, Pavir.J003600, Pavir.2NG093600, Pavir.9KG484800, Pavir.9KG476600, Pavir.5KG740500, Pavir.6KG119600, Pavir.4NG079100, Pavir.1NG198400, Pavir.5NG218400, Pavir.1NG314800, Pavir.2KG514100, Pavir.J726900, Pavir.4NG229400, Pavir.8KG192300, Pavir.8KG116900, Pavir.5NG293800, Pavir.2KG546300, Pavir.5NG201500, Pavir.5NG127800, Pavir.2KG222500, Pavir.9KG087500, Pavir.5KG394600,
Pavir.8KG241200, Pavir.3KG042000, Pavir.9KG594400, Pavir.9KG555500, Pavir.1KG119500, Pavir.3NG162700, Pavir.3KG347700, Pavir.9NG535300, Pavir.1KG361900, Pavir.5KG270500, Pavir.8KG124800, Pavir.9NG806400, Pavir.5NG066000, Pavir.1KG379300, Pavir.2NG177900, Pavir.5KG173200, Pavir.9NG659400, Pavir.5NG241400, Pavir.9NG448700, Pavir.9NG814000, Pavir.2KG528800, Pavir.5KG473600, Pavir.4NG299700, Pavir.3KG094800, Pavir.2KG387100,
Pavir.3KG438700, Pavir.2KG000900, Pavir.8NG132900, Pavir.1NG058000, Pavir.1KG186100, Pavir.2KG394900, Pavir.6NG129600, Pavir.7NG381500, Pavir.7NG322200, Pavir.9NG491300, Pavir.3KG279400, Pavir.8KG030500, Pavir.4KG396000, Pavir.3NG228100, Pavir.9NG384800, Pavir.J675200, Pavir.2NG282200, Pavir.5KG708600, Pavir.4NG036100, Pavir.4KG050000, Pavir.5KG096400, Pavir.1KG012000, Pavir.2KG393700, Pavir.3NG044100, Pavir.9NG717000,
Pavir.9KG564500, Pavir.2NG592000, Pavir.6NG052300, Pavir.5NG555500, Pavir.3NG264800, Pavir.9NG325200, Pavir.3KG025700, Pavir.1KG363900, Pavir.7KG254900, Pavir.5NG507000, Pavir.7NG121300, Pavir.9NG346600, Pavir.6NG164500, Pavir.9KG043000, Pavir.7KG110000, Pavir.9NG365500, Pavir.1NG441600, Pavir.9KG049100, Pavir.9KG638600, Pavir.2KG346600, Pavir.J776400, Pavir.2NG074700, Pavir.9NG385100, Pavir.4NG126700, Pavir.1NG138000,
Pavir.J456300, Pavir.9NG844500, Pavir.J050400, Pavir.5NG403800, Pavir.2NG431900, Pavir.4KG331700, Pavir.2NG520600, Pavir.2KG145700, Pavir.3KG015600, Pavir.6KG167200, Pavir.5KG465900, Pavir.2NG632300, Pavir.6KG144900, Pavir.7NG220000, Pavir.7NG102700, Pavir.2NG199500, Pavir.2NG399600, Pavir.1KG022800, Pavir.5KG725000, Pavir.2KG541500, Pavir.1KG454800, Pavir.9KG636200, Pavir.2NG150300, Pavir.8KG263200, Pavir.J280000,
Pavir.6KG205300, Pavir.4NG124700, Pavir.8NG070800, Pavir.2KG054400, Pavir.1NG479200, Pavir.4KG203300, Pavir.9NG040900, Pavir.2NG472900, Pavir.7KG253500, Pavir.7NG234600, Pavir.9KG216900, Pavir.7KG342600, Pavir.9KG638400, Pavir.2KG473000, Pavir.J355000, Pavir.5KG316300, Pavir.2NG265100, Pavir.1KG070200, Pavir.2KG481900, Pavir.1KG362300, Pavir.2NG490200, Pavir.7KG128500, Pavir.5KG212000, Pavir.2KG441800, Pavir.5NG414600,
Pavir.5KG054000, Pavir.2KG098700, Pavir.8KG015700, Pavir.5NG530100, Pavir.3KG298100, Pavir.9KG107400, Pavir.8NG346100, Pavir.5KG729200, Pavir.3KG340500, Pavir.J102500, Pavir.4KG024400, Pavir.9KG068900, Pavir.5KG199300, Pavir.1KG447900, Pavir.5KG509500, Pavir.9NG214900, Pavir.4KG082200, Pavir.7KG239900, Pavir.1KG373200, Pavir.9KG609600, Pavir.5KG132500, Pavir.6NG297300, Pavir.1KG546900, Pavir.3KG044900, Pavir.7NG113600,
Pavir.9NG527900, Pavir.1NG319700, Pavir.4NG087100, Pavir.9KG000600, Pavir.6KG249800, Pavir.8NG197900, Pavir.2NG149900, Pavir.4NG048000, Pavir.2NG068300, Pavir.9NG141000, Pavir.7KG230800, Pavir.2KG448800, Pavir.6KG044000, Pavir.1NG509700, Pavir.5NG350200, Pavir.3KG546700, Pavir.1KG398700, Pavir.5NG414200, Pavir.9KG646800, Pavir.5KG486700, Pavir.4NG195800, Pavir.9KG387800, Pavir.5KG133500, Pavir.9KG220300, Pavir.9KG302800,
Pavir.4NG135400, Pavir.5KG056100, Pavir.5NG460900, Pavir.6NG104000, Pavir.3KG443300, Pavir.4KG094700, Pavir.9NG833500, Pavir.J411600, Pavir.6KG325400, Pavir.8NG228100, Pavir.9KG561700, Pavir.4KG157200, Pavir.1NG337400, Pavir.2NG492400, Pavir.9NG777500, Pavir.3NG172600, Pavir.1NG488300, Pavir.9NG847300, Pavir.4NG097700, Pavir.9KG396000, Pavir.9KG159300, Pavir.5KG240400, Pavir.2KG010300, Pavir.4NG078700, Pavir.6KG258700,
Pavir.4KG357900, Pavir.9KG109300, Pavir.3NG197900, Pavir.4KG218300, Pavir.J527600, Pavir.5KG249700, Pavir.7NG211100, Pavir.5NG391500, Pavir.6NG283700, Pavir.6NG050200, Pavir.9KG420100, Pavir.1NG044200, Pavir.J127900, Pavir.5KG105600, Pavir.5KG707400, Pavir.J280100, Pavir.4KG319900, Pavir.1NG234200, Pavir.4NG238200, Pavir.J401900, Pavir.9NG609500, Pavir.9NG567000
